# Phenylalanine metabolism - Brucella microti
KEGG pathway bmr00360
Organism: Brucella microti (Prokaryotes > Bacteria > Alphaproteobacteria > Brucella)
Projected from a reference pathway through KEGG orthologs, so not all of it need apply to this organism.
Class: Metabolism > Amino acid metabolism

Reactions
- trans-Cinnamate => cis-3-(3-Carboxyethenyl)-3,5-cyclohexadiene-1,2-diol. trans-Cinnamate + Oxygen + NADH + H+ <=> cis-3-(3-Carboxyethenyl)-3,5-cyclohexadiene-1,2-diol + NAD+ (R06783, EC 1.14.12.19). Catalysed by 3-phenylpropionate/trans-cinnamate dioxygenase ferredoxin reductase component: BMI_II722.
- 5-Carboxy-2-pentenoyl-CoA => (3S)-3-Hydroxyadipyl-CoA. 5-Carboxy-2-pentenoyl-CoA + H2O <=> (3S)-3-Hydroxyadipyl-CoA (R06942, EC 4.2.1.17). Catalysed by enoyl-CoA hydratase: BMI_I2205, BMI_II1088, BMI_II219.
- (3S)-3-Hydroxyadipyl-CoA => 3-Oxoadipyl-CoA. (3S)-3-Hydroxyadipyl-CoA + NAD+ <=> 3-Oxoadipyl-CoA + NADH + H+ (R06941, EC 1.1.1.157). Catalysed by 3-hydroxybutyryl-CoA dehydrogenase: hbd (BMI_I1991), BMI_II1087, BMI_II220.
- Phenylpropanoate => cis-3-(Carboxy-ethyl)-3,5-cyclo-hexadiene-1,2-diol. Phenylpropanoate + Oxygen + NADH + H+ <=> cis-3-(Carboxy-ethyl)-3,5-cyclo-hexadiene-1,2-diol + NAD+ (R06782, EC 1.14.12.19). Catalysed by 3-phenylpropionate/trans-cinnamate dioxygenase ferredoxin reductase component: BMI_II722.
- Phenylpyruvate <=> L-Phenylalanine. L-Phenylalanine + 2-Oxoglutarate <=> Phenylpyruvate + L-Glutamate (R00694, EC 2.6.1.1, 2.6.1.9). Catalysed by aspartate aminotransferase: aspC (BMI_I1510); histidinol-phosphate aminotransferase: hisC (BMI_I2010), BMI_I634.
- D-Phenylalanine => Phenylpyruvate. D-Phenylalanine + H2O + Quinone <=> Phenylpyruvate + Ammonia + Hydroquinone (R01374, EC 1.4.5.1). Catalysed by D-amino-acid dehydrogenase: dadA (BMI_II918).
- D-Phenylalanine <=> Phenylpyruvate. D-Phenylalanine + 2-Oxoglutarate <=> Phenylpyruvate + D-Glutamate (R01582, EC 2.6.1.21). Catalysed by D-alanine transaminase: BMI_II928.
- 2-Phenylacetamide => Phenylacetic acid. 2-Phenylacetamide + H2O <=> Phenylacetic acid + Ammonia (R02540, EC 3.5.1.4). Catalysed by amidase: BMI_II1104, BMI_II99.
